DNA replication - Melioribacter roseus
KEGG pathway mro03030
Organism: Melioribacter roseus (Prokaryotes > Bacteria > Ignavibacteriota > Melioribacter)
Projected from a reference pathway through KEGG orthologs, so not all of it need apply to this organism.
Class: Genetic Information Processing > Replication and repair

[Genes]
* MROS_1906: DNA polymerase III epsilon subunit [K02342; EC 2.7.7.7]
* MROS_0290: DNA polymerase III, alpha subunit [K02337; EC 2.7.7.7]
* MROS_1790: DNA polymerase III subunit tau [K02343; EC 2.7.7.7]
* MROS_2538: DNA polymerase III, delta prime subunit [K02341; EC 2.7.7.7]
* MROS_1737: DNA polymerase III, delta subunit [K02340; EC 2.7.7.7]
* MROS_1036: DNA polymerase III, beta chain [K02338; EC 2.7.7.7]
* MROS_1698: replicative DNA helicase [K02314; EC 5.6.2.3]
* MROS_1329: DNA primase [K02316; EC 2.7.7.101]
* MROS_1865: Single-stranded DNA-binding protein [K03111]
* MROS_2561: Single-stranded DNA-binding protein [K03111]
* MROS_0529: ribonuclease HII [K03470; EC 3.1.26.4]
* MROS_1433: ribonuclease HIII [K03471; EC 3.1.26.4]
* MROS_2574: DNA polymerase I [K02335; EC 2.7.7.7]
* MROS_1743: DNA ligase, NAD-dependent [K01972; EC 6.5.1.2]
